Terpenoid backbone biosynthesis - Sanguibacter keddieii
KEGG pathway ske00900
Organism: Sanguibacter keddieii (Prokaryotes > Bacteria > Actinomycetota > Sanguibacter)
Projected from a reference pathway through KEGG orthologs, so not all of it need apply to this organism.
Class: Metabolism > Metabolism of terpenoids and polyketides

Terpenoids, also known as isoprenoids, are a large class of natural products consisting of isoprene (C5) units. There are two biosynthetic pathways, the mevalonate pathway and the non-mevalonate pathway or the MEP/DOXP pathway, for the terpenoid building blocks: isopentenyl diphosphate (IPP) and dimethylallyl diphosphate (DMAPP). The action of prenyltransferases then generates higher-order building blocks: geranyl diphosphate (GPP), farsenyl diphosphate (FPP), and geranylgeranyl diphosphate (GGPP), which are the precursors of monoterpenoids (C10), sesquiterpenoids (C15), and diterpenoids (C20), respectively. Condensation of these building blocks gives rise to the precursors of sterols (C30) and carotenoids (C40). The MEP/DOXP pathway is absent in higher animals and fungi, but in green plants the MEP/DOXP and mevalonate pathways co-exist in separate cellular compartments. The MEP/DOXP pathway, operating in the plastids, is responsible for the formation of essential oil monoterpenes and linalyl acetate, some sesquiterpenes, diterpenes, and carotenoids and phytol. The mevalonate pathway, operating in the cytosol, gives rise to triterpenes, sterols, and most sesquiterpenes.

## C5 isoprenoid biosynthesis, non-mevalonate pathway (module M00096, complete in this genome)
Step 1: D-Glyceraldehyde 3-phosphate + Pyruvate <=> 1-Deoxy-D-xylulose 5-phosphate. Pyruvate + D-Glyceraldehyde 3-phosphate <=> 1-Deoxy-D-xylulose 5-phosphate + CO2 (R05636, EC 2.2.1.7). Catalysed by 1-deoxy-D-xylulose-5-phosphate synthase: Sked_16320.
Step 2: 1-Deoxy-D-xylulose 5-phosphate => 2-C-Methyl-D-erythritol 4-phosphate. 2-C-Methyl-D-erythritol 4-phosphate + NADP+ <=> 1-Deoxy-D-xylulose 5-phosphate + NADPH + H+ (R05688, EC 1.1.1.267). Catalysed by 1-deoxy-D-xylulose-5-phosphate reductoisomerase: Sked_23540.
Step 3: 2-C-Methyl-D-erythritol 4-phosphate => 4-(Cytidine 5'-diphospho)-2-C-methyl-D-erythritol. 2-C-Methyl-D-erythritol 4-phosphate + CTP <=> 4-(Cytidine 5'-diphospho)-2-C-methyl-D-erythritol + Diphosphate (R05633, EC 2.7.7.60). Catalysed by 2-C-methyl-D-erythritol 4-phosphate cytidylyltransferase: Sked_31810.
Step 4: 4-(Cytidine 5'-diphospho)-2-C-methyl-D-erythritol => 2-Phospho-4-(cytidine 5'-diphospho)-2-C-methyl-D-erythritol. 4-(Cytidine 5'-diphospho)-2-C-methyl-D-erythritol + ATP <=> 2-Phospho-4-(cytidine 5'-diphospho)-2-C-methyl-D-erythritol + ADP (R05634, EC 2.7.1.148). Catalysed by 4-diphosphocytidyl-2-C-methyl-D-erythritol kinase: Sked_30290.
Step 5: 2-Phospho-4-(cytidine 5'-diphospho)-2-C-methyl-D-erythritol => 2-C-Methyl-D-erythritol 2,4-cyclodiphosphate. 2-Phospho-4-(cytidine 5'-diphospho)-2-C-methyl-D-erythritol <=> 2-C-Methyl-D-erythritol 2,4-cyclodiphosphate + CMP (R05637, EC 4.6.1.12). Catalysed by 2-C-methyl-D-erythritol 2,4-cyclodiphosphate synthase: Sked_31800.
Step 6: 2-C-Methyl-D-erythritol 2,4-cyclodiphosphate => 1-Hydroxy-2-methyl-2-butenyl 4-diphosphate. 2-C-Methyl-D-erythritol 2,4-cyclodiphosphate + 2 Reduced ferredoxin <=> 1-Hydroxy-2-methyl-2-butenyl 4-diphosphate + H2O + 2 Oxidized ferredoxin (R08689, EC 1.17.7.1). Catalysed by (E)-4-hydroxy-3-methylbut-2-enyl-diphosphate synthase: Sked_23520. Alternatively: 1-Hydroxy-2-methyl-2-butenyl 4-diphosphate + H2O + Oxidized flavodoxin <=> 2-C-Methyl-D-erythritol 2,4-cyclodiphosphate + Reduced flavodoxin (R10859, EC 1.17.7.3). Catalysed by (E)-4-hydroxy-3-methylbut-2-enyl-diphosphate synthase: Sked_23520.
Step 7: 1-Hydroxy-2-methyl-2-butenyl 4-diphosphate => Isopentenyl diphosphate. 1-Hydroxy-2-methyl-2-butenyl 4-diphosphate + 2 Reduced ferredoxin + 2 H+ <=> Isopentenyl diphosphate + 2 Oxidized ferredoxin + H2O (R05884, EC 1.17.7.4). Catalysed by 4-hydroxy-3-methylbut-2-en-1-yl diphosphate reductase: Sked_26420.
Step 8: Isopentenyl diphosphate <=> Dimethylallyl diphosphate (R01123, EC 5.3.3.2). Catalysed by isopentenyl-diphosphate Delta-isomerase: Sked_12740.

## C10-C20 isoprenoid biosynthesis, bacteria (module M00364, complete in this genome)
Step 1: Dimethylallyl diphosphate + Isopentenyl diphosphate => Geranyl diphosphate. Dimethylallyl diphosphate + Isopentenyl diphosphate <=> Diphosphate + Geranyl diphosphate (R01658, EC 2.5.1.1). Catalysed by geranylgeranyl diphosphate synthase, type I: Sked_15850; geranylgeranyl diphosphate synthase, type II: Sked_12750.
Step 2: Geranyl diphosphate + Isopentenyl diphosphate => trans,trans-Farnesyl diphosphate. Geranyl diphosphate + Isopentenyl diphosphate <=> Diphosphate + trans,trans-Farnesyl diphosphate (R02003, EC 2.5.1.10). Catalysed by geranylgeranyl diphosphate synthase, type I: Sked_15850; geranylgeranyl diphosphate synthase, type II: Sked_12750.
Step 3: trans,trans-Farnesyl diphosphate + Isopentenyl diphosphate => Geranylgeranyl diphosphate. trans,trans-Farnesyl diphosphate + Isopentenyl diphosphate <=> Diphosphate + Geranylgeranyl diphosphate (R02061, EC 2.5.1.29). Catalysed by geranylgeranyl diphosphate synthase, type I: Sked_15850; geranylgeranyl diphosphate synthase, type II: Sked_12750.

## Further reactions
- Acetyl-CoA <=> Acetoacetyl-CoA. 2 Acetyl-CoA <=> CoA + Acetoacetyl-CoA (R00238, EC 2.3.1.9). Catalysed by acetyl-CoA C-acetyltransferase: Sked_34950.
- Geranyl diphosphate + Isopentenyl diphosphate => 2-cis,6-trans-Farnesyl diphosphate. Geranyl diphosphate + Isopentenyl diphosphate <=> 2-cis,6-trans-Farnesyl diphosphate + Diphosphate (R08528, EC 2.5.1.68). Catalysed by short-chain Z-isoprenyl diphosphate synthase: Sked_08270.
- 1-Hydroxy-2-methyl-2-butenyl 4-diphosphate => Dimethylallyl diphosphate. Dimethylallyl diphosphate + 2 Oxidized ferredoxin + H2O <=> 1-Hydroxy-2-methyl-2-butenyl 4-diphosphate + 2 Reduced ferredoxin + 2 H+ (R08210, EC 1.17.7.4). Catalysed by 4-hydroxy-3-methylbut-2-en-1-yl diphosphate reductase: Sked_26420.
- trans,trans-Farnesyl diphosphate => di-trans,poly-cis-Undecaprenyl diphosphate. trans,trans-Farnesyl diphosphate + 8 Isopentenyl diphosphate <=> di-trans,poly-cis-Undecaprenyl diphosphate + 8 Diphosphate (R06447, EC 2.5.1.31). Catalysed by undecaprenyl diphosphate synthase: Sked_13560.

## Modules complete in this genome
- C10-C20 isoprenoid biosynthesis, bacteria (M00364)
- C10-C20 isoprenoid biosynthesis, archaea (M00365)
- C5 isoprenoid biosynthesis, non-mevalonate pathway (M00096)
